Organism: Paracoccus lichenicola. Proteins placed by automatic annotation (unreviewed entries).

Member: glucose-6-phosphate isomerase (EC 5.3.1.9). Genes: pgi (GIY56_14110, A0A6L6HSM4)
  alpha-D-glucose 6-phosphate = beta-D-fructose 6-phosphate [RHEA:11816]
Member: triose-phosphate isomerase (EC 5.3.1.1). Genes: tpiA (GIY56_02235, A0A6L6HKZ6), GIY56_01760 (A0A6L6HLA4)
  D-glyceraldehyde 3-phosphate = dihydroxyacetone phosphate [RHEA:18585]
Member: phosphoenolpyruvate carboxykinase (ATP) (EC 4.1.1.49). Genes: pckA (GIY56_16975, A0A6L6HS29)
  oxaloacetate + ATP = phosphoenolpyruvate + ADP + CO2 [RHEA:18617]

Pathway: gluconeogenesis (carbohydrate biosynthesis) in Paracoccus lichenicola.
